AGORA2 Collinsella aerofaciens ERR1022282: Fructose and mannose metabolism
Organism: Collinsella aerofaciens ERR1022282
6 reactions and 6 genes.

- D-Fructose 1-phosphate ⇌ Dihydroxyacetone phosphate + D-Glyceraldehyde in the cytosol. D-Fructose 1-Phosphate D-Glyceraldehyde-3-Phosphate-Lyase (EC 4.1.2.13), encoded by ERR1022282.contigs.RAST.CDS.824.
- ATP + D-Mannose → ADP + H+ + D-Mannose 6-phosphate in the cytosol. Hexokinase (D-Mannose:ATP) (EC 2.7.1.1, 2.7.1.7), no gene assigned.
- D-Mannose 6-phosphate ⇌ D-Fructose 6-phosphate in the cytosol. Mannose-6-Phosphate Isomerase (EC 5.3.1.8), encoded by ERR1022282.contigs.RAST.CDS.1319.
- D-Mannose 1-phosphate ⇌ D-Mannose 6-phosphate in the cytosol. Phosphomannomutase (EC 5.4.2.8), encoded by ERR1022282.contigs.RAST.CDS.1.
- NAD+ + D-glucitol → D-Fructose + H+ + NADH in the cytosol. D-Sorbitol Dehydrogenase (D-Fructose Producing) (EC 1.1.1.14, 1.1.1.15), encoded by ERR1022282.contigs.RAST.CDS.368.
- ATP + D-Fructose → ADP + D-Fructose 6-phosphate + H+ in the cytosol. Hexokinase (D-Fructose:ATP) (EC 2.7.1.1, 2.7.1.4), encoded by ERR1022282.contigs.RAST.CDS.385 or ERR1022282.contigs.RAST.CDS.1226.